Pathway: Citrate cycle (TCA cycle) - Porphyromonas cangingivalis
KEGG pathway pcag00020
Organism: Porphyromonas cangingivalis (Prokaryotes > Bacteria > Bacteroidota > Porphyromonas)
Derived from the reference map by orthology, which does not show that the pathway is active here.
Class: Metabolism > Carbohydrate metabolism

The citrate cycle (TCA cycle, Krebs cycle) is an important aerobic pathway for the final steps of the oxidation of carbohydrates and fatty acids. The cycle starts with acetyl-CoA, the activated form of acetate, derived from glycolysis and pyruvate oxidation for carbohydrates and from beta oxidation of fatty acids. The two-carbon acetyl group in acetyl-CoA is transferred to the four-carbon compound of oxaloacetate to form the six-carbon compound of citrate. In a series of reactions two carbons in citrate are oxidized to CO2 and the reaction pathway supplies NADH for use in the oxidative phosphorylation and other metabolic processes. The pathway also supplies important precursor metabolites including 2-oxoglutarate. At the end of the cycle the remaining four-carbon part is transformed back to oxaloacetate. According to the genome sequence data, many organisms seem to lack genes for the full cycle, but contain genes for specific segments.

## Citrate cycle, second carbon oxidation, 2-oxoglutarate => oxaloacetate (module M00011, partly present)
1) 2-Oxoglutarate + Enzyme N6-(lipoyl)lysine => [Dihydrolipoyllysine-residue succinyltransferase] S-succinyldihydrolipoyllysine. Reaction R00621 then R03316 or R01700. No gene is listed for this step.
2) [Dihydrolipoyllysine-residue succinyltransferase] S-succinyldihydrolipoyllysine <=> Succinyl-CoA + Enzyme N6-(dihydrolipoyl)lysine. Reaction R02570. No gene is listed for this step.
3) Enzyme N6-(dihydrolipoyl)lysine <=> Enzyme N6-(lipoyl)lysine. Enzyme N6-(dihydrolipoyl)lysine + NAD+ <=> Enzyme N6-(lipoyl)lysine + NADH + H+ (R07618, EC 1.8.1.4). Catalysed by dihydrolipoyl dehydrogenase: lpd (NCTC12856_00578).
- Alternative to steps 1-2: 2-Oxoglutarate <=> Succinyl-CoA. 2 Reduced ferredoxin + Succinyl-CoA + CO2 + 2 H+ <=> 2 Oxidized ferredoxin + 2-Oxoglutarate + CoA (R01197, EC 1.2.7.11, 1.2.7.3). Catalysed by 2-oxoglutarate/2-oxoacid ferredoxin oxidoreductase subunit alpha: porA_1 (NCTC12856_00556), porA_3 (NCTC12856_02063); 2-oxoglutarate/2-oxoacid ferredoxin oxidoreductase subunit beta: porB (NCTC12856_00558), NCTC12856_02064; 2-oxoglutarate ferredoxin oxidoreductase subunit delta: NCTC12856_00555; 2-oxoglutarate ferredoxin oxidoreductase subunit gamma: porC (NCTC12856_00559).
4) Succinyl-CoA <=> Succinate. Reaction R00405 or R00432 or R00727 or R10343. No gene is listed for this step.
5) Succinate <=> Fumarate. Quinone + Succinate <=> Hydroquinone + Fumarate (R02164, EC 1.3.5.1). Catalysed by succinate dehydrogenase flavoprotein subunit: frdA (NCTC12856_00288); succinate dehydrogenase iron-sulfur subunit: frdB (NCTC12856_00287); succinate dehydrogenase cytochrome b subunit: NCTC12856_00289.
6) Fumarate <=> (S)-Malate. (S)-Malate <=> Fumarate + H2O (R01082, EC 4.2.1.2). Catalysed by fumarate hydratase, class I: fumA (NCTC12856_01657).
7) (S)-Malate <=> Oxaloacetate. (S)-Malate + NAD+ <=> Oxaloacetate + NADH + H+ (R00342, EC 1.1.1.37). Catalysed by malate dehydrogenase: mdh (NCTC12856_00676), ldhB (NCTC12856_00815).

## Further reactions
- Pyruvate <=> Acetyl-CoA. 2 Reduced ferredoxin + Acetyl-CoA + CO2 + 2 H+ <=> 2 Oxidized ferredoxin + Pyruvate + CoA (R01196, EC 1.2.7.1, 1.2.7.11). Catalysed by 2-oxoglutarate/2-oxoacid ferredoxin oxidoreductase subunit alpha: porA_1, porA_3; 2-oxoglutarate/2-oxoacid ferredoxin oxidoreductase subunit beta: porB, NCTC12856_02064; pyruvate-ferredoxin/flavodoxin oxidoreductase: porA_2 (NCTC12856_01295).
- Oxaloacetate => Phosphoenolpyruvate. ATP + Oxaloacetate <=> ADP + Phosphoenolpyruvate + CO2 (R00341, EC 4.1.1.49). Catalysed by phosphoenolpyruvate carboxykinase (ATP): pckA (NCTC12856_00999).
- Pyruvate => Oxaloacetate. ATP + Pyruvate + HCO3- <=> ADP + Orthophosphate + Oxaloacetate (R00344, EC 6.4.1.1). Catalysed by pyruvate carboxylase subunit B: NCTC12856_01394.

## Modules complete in this genome
- Gluconeogenesis, oxaloacetate => fructose-6P (M00003)
- Pyruvate oxidation, pyruvate => acetyl-CoA (M00307)
